Organism: Mustela putorius furo. Proteins placed by automatic annotation (unreviewed entries).

Sub-pathway: phosphatidylcholine from phosphocholine
Step 1 of 2: choline-phosphate cytidylyltransferase (EC 2.7.7.15). Genes: G9KFM0, G9KFM1, PCYT1B (M3XLZ6), PCYT1A (M3XXV7)
  phosphocholine + CTP + H(+) = CDP-choline + diphosphate [RHEA:18997]

Not placed at a step:
Member: phosphatidylethanolamine N-methyltransferase (EC 2.1.1.17); phosphatidyl-N-methylethanolamine N-methyltransferase (EC 2.1.1.71). Genes: PEMT (M3XLS2)
  a 1,2-diacyl-sn-glycero-3-phosphoethanolamine + S-adenosyl-L-methionine = a 1,2-diacyl-sn-glycero-3-phospho-N-methylethanolamine + S-adenosyl-L-homocysteine + H(+) [RHEA:11164]
  a 1,2-diacyl-sn-glycero-3-phospho-N-methylethanolamine + S-adenosyl-L-methionine = a 1,2-diacyl-sn-glycero-3-phospho-N,N-dimethylethanolamine + S-adenosyl-L-homocysteine + H(+) [RHEA:32735]
  a 1,2-diacyl-sn-glycero-3-phospho-N,N-dimethylethanolamine + S-adenosyl-L-methionine = a 1,2-diacyl-sn-glycero-3-phosphocholine + S-adenosyl-L-homocysteine + H(+) [RHEA:32739]
  1,2-di-(9Z,12Z,15Z-octadecatrienoyl)-sn-glycero-3-phosphoethanolamine + S-adenosyl-L-methionine = 1,2-di-(9Z,12Z,15Z-octadecatrienoyl)-sn-glycero-3-phospho-N-methylethanolamine + S-adenosyl-L-homocysteine + H(+) [RHEA:70751]
  1,2-di-(9Z-octadecenoyl)-sn-glycero-3-phospho-N,N-dimethylethanolamine + S-adenosyl-L-methionine = 1,2-di-(9Z-octadecenoyl)-sn-glycero-3-phosphocholine + S-adenosyl-L-homocysteine + H(+) [RHEA:70623]
  1-hexadecanoyl-2-(4Z,7Z,10Z,13Z,16Z,19Z-docosahexaenoyl)-sn-glycero-3-phospho-N,N-dimethylethanolamine + S-adenosyl-L-methionine = 1-hexadecanoyl-2-(4Z,7Z,10Z,13Z,16Z,19Z-docosahexaenoyl)-sn-glycero-3-phosphocholine + S-adenosyl-L-homocysteine + H(+) [RHEA:70771]
  1,2-di-(9Z,12Z,15Z-octadecatrienoyl)-sn-glycero-3-phospho-N,N-dimethylethanolamine + S-adenosyl-L-methionine = 1,2-di-(9Z,12Z,15Z-octadecatrienoyl)-sn-glycero-3-phosphocholine + S-adenosyl-L-homocysteine + H(+) [RHEA:70759]
  1,2-di-(9Z,12Z-octadecadienoyl)-sn-glycero-3-phospho-N,N-dimethylethanolamine + S-adenosyl-L-methionine = 1,2-di-(9Z,12Z-octadecadienoyl)-sn-glycero-3-phosphocholine + S-adenosyl-L-homocysteine + H(+) [RHEA:70747]
  1,2-di-(9Z,12Z,15Z-octadecatrienoyl)-sn-glycero-3-phospho-N-methylethanolamine + S-adenosyl-L-methionine = 1,2-di-(9Z,12Z,15Z-octadecatrienoyl)-sn-glycero-3-phospho-N,N-dimethylethanolamine + S-adenosyl-L-homocysteine + H(+) [RHEA:70755]
  1-hexadecanoyl-2-(4Z,7Z,10Z,13Z,16Z,19Z-docosahexaenoyl)-sn-glycero-3-phospho-N-methylethanolamine + S-adenosyl-L-methionine = 1-hexadecanoyl-2-(4Z,7Z,10Z,13Z,16Z,19Z-docosahexaenoyl)-sn-glycero-3-phospho-N,N-dimethylethanolamine + S-adenosyl-L-homocysteine + H(+) [RHEA:70767]
  1,2-di-(9Z-octadecenoyl)-sn-glycero-3-phosphoethanolamine + S-adenosyl-L-methionine = 1,2-di-(9Z-octadecenoyl)-sn-glycero-3-phospho-N-methylethanolamine + S-adenosyl-L-homocysteine + H(+) [RHEA:70619]
  1,2-di-(9Z,12Z-octadecadienoyl)-sn-glycero-3-phosphoethanolamine + S-adenosyl-L-methionine = 1,2-di-(9Z,12Z-octadecadienoyl)-sn-glycero-3-phospho-N-methylethanolamine + S-adenosyl-L-homocysteine + H(+) [RHEA:70739]
  1,2-di-(9Z-octadecenoyl)-sn-glycero-3-phospho-N-methylethanolamine + S-adenosyl-L-methionine = 1,2-di-(9Z-octadecenoyl)-sn-glycero-3-phospho-N,N-dimethylethanolamine + S-adenosyl-L-homocysteine + H(+) [RHEA:46112]
  1-hexadecanoyl-2-(4Z,7Z,10Z,13Z,16Z,19Z-docosahexaenoyl)-sn-glycero-3-phosphoethanolamine + S-adenosyl-L-methionine = 1-hexadecanoyl-2-(4Z,7Z,10Z,13Z,16Z,19Z-docosahexaenoyl)-sn-glycero-3-phospho-N-methylethanolamine + S-adenosyl-L-homocysteine + H(+) [RHEA:70763]
  1,2-di-(9Z,12Z-octadecadienoyl)-sn-glycero-3-phospho-N-methylethanolamine + S-adenosyl-L-methionine = 1,2-di-(9Z,12Z-octadecadienoyl)-sn-glycero-3-phospho-N,N-dimethylethanolamine + S-adenosyl-L-homocysteine + H(+) [RHEA:70743]
Member. Genes: G9KG01
  1-hexadecanoyl-2-(4Z,7Z,10Z,13Z,16Z,19Z-docosahexaenoyl)-sn-glycero-3-phospho-N-methylethanolamine + S-adenosyl-L-methionine = 1-hexadecanoyl-2-(4Z,7Z,10Z,13Z,16Z,19Z-docosahexaenoyl)-sn-glycero-3-phospho-N,N-dimethylethanolamine + S-adenosyl-L-homocysteine + H(+) [RHEA:70767]
  1,2-di-(9Z,12Z,15Z-octadecatrienoyl)-sn-glycero-3-phospho-N,N-dimethylethanolamine + S-adenosyl-L-methionine = 1,2-di-(9Z,12Z,15Z-octadecatrienoyl)-sn-glycero-3-phosphocholine + S-adenosyl-L-homocysteine + H(+) [RHEA:70759]
  1,2-di-(9Z-octadecenoyl)-sn-glycero-3-phosphoethanolamine + S-adenosyl-L-methionine = 1,2-di-(9Z-octadecenoyl)-sn-glycero-3-phospho-N-methylethanolamine + S-adenosyl-L-homocysteine + H(+) [RHEA:70619]
  1,2-di-(9Z,12Z-octadecadienoyl)-sn-glycero-3-phospho-N,N-dimethylethanolamine + S-adenosyl-L-methionine = 1,2-di-(9Z,12Z-octadecadienoyl)-sn-glycero-3-phosphocholine + S-adenosyl-L-homocysteine + H(+) [RHEA:70747]
  1,2-di-(9Z-octadecenoyl)-sn-glycero-3-phospho-N-methylethanolamine + S-adenosyl-L-methionine = 1,2-di-(9Z-octadecenoyl)-sn-glycero-3-phospho-N,N-dimethylethanolamine + S-adenosyl-L-homocysteine + H(+) [RHEA:46112]
  1,2-di-(9Z,12Z-octadecadienoyl)-sn-glycero-3-phospho-N-methylethanolamine + S-adenosyl-L-methionine = 1,2-di-(9Z,12Z-octadecadienoyl)-sn-glycero-3-phospho-N,N-dimethylethanolamine + S-adenosyl-L-homocysteine + H(+) [RHEA:70743]
  1,2-di-(9Z,12Z,15Z-octadecatrienoyl)-sn-glycero-3-phosphoethanolamine + S-adenosyl-L-methionine = 1,2-di-(9Z,12Z,15Z-octadecatrienoyl)-sn-glycero-3-phospho-N-methylethanolamine + S-adenosyl-L-homocysteine + H(+) [RHEA:70751]
  1,2-di-(9Z,12Z,15Z-octadecatrienoyl)-sn-glycero-3-phospho-N-methylethanolamine + S-adenosyl-L-methionine = 1,2-di-(9Z,12Z,15Z-octadecatrienoyl)-sn-glycero-3-phospho-N,N-dimethylethanolamine + S-adenosyl-L-homocysteine + H(+) [RHEA:70755]
  1-hexadecanoyl-2-(4Z,7Z,10Z,13Z,16Z,19Z-docosahexaenoyl)-sn-glycero-3-phospho-N,N-dimethylethanolamine + S-adenosyl-L-methionine = 1-hexadecanoyl-2-(4Z,7Z,10Z,13Z,16Z,19Z-docosahexaenoyl)-sn-glycero-3-phosphocholine + S-adenosyl-L-homocysteine + H(+) [RHEA:70771]
  1-hexadecanoyl-2-(4Z,7Z,10Z,13Z,16Z,19Z-docosahexaenoyl)-sn-glycero-3-phosphoethanolamine + S-adenosyl-L-methionine = 1-hexadecanoyl-2-(4Z,7Z,10Z,13Z,16Z,19Z-docosahexaenoyl)-sn-glycero-3-phospho-N-methylethanolamine + S-adenosyl-L-homocysteine + H(+) [RHEA:70763]
  1,2-di-(9Z,12Z-octadecadienoyl)-sn-glycero-3-phosphoethanolamine + S-adenosyl-L-methionine = 1,2-di-(9Z,12Z-octadecadienoyl)-sn-glycero-3-phospho-N-methylethanolamine + S-adenosyl-L-homocysteine + H(+) [RHEA:70739]
  1,2-di-(9Z-octadecenoyl)-sn-glycero-3-phospho-N,N-dimethylethanolamine + S-adenosyl-L-methionine = 1,2-di-(9Z-octadecenoyl)-sn-glycero-3-phosphocholine + S-adenosyl-L-homocysteine + H(+) [RHEA:70623]

Pathway: phosphatidylcholine biosynthesis (phospholipid metabolism) in Mustela putorius furo.
